EMBL GEMs Granulicella tundricola MP5ACTX9: Aromatic Acid Breakdown
Organism: Granulicella tundricola MP5ACTX9
3 reactions and 4 genes.
The model file names no subsystems; reactions are grouped by the subsystem or pathway that their identifiers have in BiGG, VMH, KEGG or MetaCyc, so a group may be only a fragment of its pathway.

1. HPA permease
   H+ [periplasm] + 3 Hydroxyphenylacetic acid [periplasm] → H+ [cytosol] + 3 Hydroxyphenylacetic acid [cytosol]
   Genes: WP_013572900.1 or WP_013579143.1

2. HPA monooxygenase, EC 1.14.14.9
   H+ + NADH + O2 + 3 Hydroxyphenylacetic acid → H2O + NAD+ + 3-4-Dihydroxyphenylacetate  (cytosol)

3. Phenylacetic acid transport via outer membrane porin
   Phenylacetic acid [extracellular space] ⇌ Phenylacetic acid [periplasm]
   Genes: WP_013579734.1 or WP_013581531.1

Genes: WP_013572900.1, WP_013579143.1, WP_013579734.1, WP_013581531.1